# Predicted complex C1R-C1RL
Organism: Homo sapiens
Complex Portal accession: CPX-19913

Components:
- C1R (Complement C1r subcomponent, UniProt P00736)
- C1RL (Complement C1r subcomponent-like protein, UniProt Q9NZP8)

hu.MAP: huMAP3_05236.1
Evidence: machine learning method evidence used in automatic assertion (ECO:0008004)